A KEGG organism pathway
Organism: Actinomyces marmotae (Prokaryotes > Bacteria > Actinomycetota > Actinomyces)
The steps and any description are KEGG's general ones. This genome's genes are matched to them by orthology.

Reactions:
* 1D-myo-Inositol 3-phosphate => myo-Inositol. 1D-myo-Inositol 3-phosphate + H2O <=> myo-Inositol + Orthophosphate (R01187, EC 3.1.3.25). Catalysed by myo-inositol-1(or 4)-monophosphatase: HPC72_06080.
* Inositol 1-phosphate => myo-Inositol. Inositol 1-phosphate + H2O <=> myo-Inositol + Orthophosphate (R01185, EC 3.1.3.25). Catalysed by myo-inositol-1(or 4)-monophosphatase: HPC72_06080.
* myo-Inositol <=> 2,4,6/3,5-Pentahydroxycyclohexanone. myo-Inositol + NAD+ <=> 2,4,6/3,5-Pentahydroxycyclohexanone + NADH + H+ (R01183, EC 1.1.1.18). Catalysed by myo-inositol 2-dehydrogenase / D-chiro-inositol 1-dehydrogenase: iolG (HPC72_02715), HPC72_02765, HPC72_03620.
* 2,4,6/3,5-Pentahydroxycyclohexanone <=> 3D-3,5/4-Trihydroxycyclohexane-1,2-dione. 2,4,6/3,5-Pentahydroxycyclohexanone <=> 3D-3,5/4-Trihydroxycyclohexane-1,2-dione + H2O (R02782, EC 4.2.1.44). Catalysed by inosose dehydratase: iolE (HPC72_02690), HPC72_02760.
* 3D-3,5/4-Trihydroxycyclohexane-1,2-dione => 5-Deoxy-D-glucuronate. 3D-3,5/4-Trihydroxycyclohexane-1,2-dione + H2O <=> 5-Deoxy-D-glucuronate (R08603, EC 3.7.1.22). Catalysed by 3D-(3,5/4)-trihydroxycyclohexane-1,2-dione acylhydrolase (decyclizing): iolD (HPC72_02745).
* 5-Deoxy-D-glucuronate <=> 2-Deoxy-5-keto-D-gluconic acid (R08503, EC 5.3.1.30). Catalysed by 5-deoxy-glucuronate isomerase: iolB (HPC72_02740).
* 2-Deoxy-5-keto-D-gluconic acid => 2-Deoxy-5-keto-D-gluconic acid 6-phosphate. 2-Deoxy-5-keto-D-gluconic acid + ATP <=> 2-Deoxy-5-keto-D-gluconic acid 6-phosphate + ADP (R05661, EC 2.7.1.92). Catalysed by 5-dehydro-2-deoxygluconokinase: iolC (HPC72_02730).
* 3-Oxopropanoate => Acetyl-CoA. 3-Oxopropanoate + CoA + NAD+ <=> Acetyl-CoA + CO2 + NADH + H+ (R00705, EC 1.2.1.18, 1.2.1.27). Catalysed by malonate-semialdehyde dehydrogenase (acetylating) / methylmalonate-semialdehyde dehydrogenase: HPC72_02755.
* 3-Oxopropanoate => Acetyl-CoA. 3-Oxopropanoate + CoA + NADP+ <=> Acetyl-CoA + CO2 + NADPH + H+ (R00706, EC 1.2.1.18). Catalysed by malonate-semialdehyde dehydrogenase (acetylating) / methylmalonate-semialdehyde dehydrogenase: HPC72_02755.
* Glycerone phosphate => D-Glyceraldehyde 3-phosphate. D-Glyceraldehyde 3-phosphate <=> Glycerone phosphate (R01015, EC 5.3.1.1). Catalysed by triosephosphate isomerase (TIM): HPC72_05040.
* 1D-myo-Inositol 3-phosphate => 1-Phosphatidyl-1D-myo-inositol 3-phosphate. 1D-myo-Inositol 3-phosphate + CDP-diacylglycerol <=> 1-Phosphatidyl-1D-myo-inositol 3-phosphate + CMP (R13328, EC 2.7.8.-). Catalysed by phosphatidylinositol phosphate synthase: HPC72_05645.
* myo-Inositol 4-phosphate => myo-Inositol. myo-Inositol 4-phosphate + H2O <=> myo-Inositol + Orthophosphate (R01186, EC 3.1.3.25). Catalysed by myo-inositol-1(or 4)-monophosphatase: HPC72_06080.
* 1D-chiro-Inositol <=> 1-Keto-D-chiro-inositol. 1D-chiro-Inositol + NAD+ <=> 1-Keto-D-chiro-inositol + NADH + H+ (R09951, EC 1.1.1.369). Catalysed by myo-inositol 2-dehydrogenase / D-chiro-inositol 1-dehydrogenase: iolG, HPC72_02765, HPC72_03620.
* scyllo-Inositol <=> 2,4,6/3,5-Pentahydroxycyclohexanone. scyllo-Inositol + NADP+ <=> 2,4,6/3,5-Pentahydroxycyclohexanone + NADPH + H+ (R09954, EC 1.1.1.-). Catalysed by scyllo-inositol 2-dehydrogenase (NADP+): HPC72_03130.

Compounds on the reference map, across all species:
Acetyl-CoA; D-Glucose 6-phosphate; Glycerone phosphate; D-Glyceraldehyde 3-phosphate; myo-Inositol; D-Glucuronate; 3-Oxopropanoate; D-Tagaturonate; 1,2-Diacyl-sn-glycerol; 2,4,6/3,5-Pentahydroxycyclohexanone; Inositol 1-phosphate; 1-Phosphatidyl-D-myo-inositol; Phytic acid; 1D-myo-Inositol 1,4-bisphosphate; 1D-myo-Inositol 1,3,4-trisphosphate; D-myo-Inositol 1,4,5-trisphosphate; 1D-myo-Inositol 1,3,4,5-tetrakisphosphate; 1-Phosphatidyl-1D-myo-inositol 4-phosphate; 1D-myo-Inositol 1,3,4,5,6-pentakisphosphate; myo-Inositol 4-phosphate; D-Bornesitol; L-Bornesitol; 1D-myo-Inositol 3-phosphate; D-myo-Inositol 1,3-bisphosphate; D-myo-Inositol 3,4-bisphosphate; 3D-3,5/4-Trihydroxycyclohexane-1,2-dione; 1D-myo-Inositol 1,3,4,6-tetrakisphosphate; 1D-myo-Inositol 3,4,5,6-tetrakisphosphate; 1-Phosphatidyl-1D-myo-inositol 3-phosphate; D-myo-Inositol 1,2,4,5,6-pentakisphosphate; Inositol 1,2,3,5,6-pentakisphosphate; 1-Phosphatidyl-D-myo-inositol 4,5-bisphosphate; Phosphatidylinositol-3,4,5-trisphosphate; scyllo-Inositol; 2-Deoxy-5-keto-D-gluconic acid; 2-Deoxy-5-keto-D-gluconic acid 6-phosphate; 1-Phosphatidyl-1D-myo-inositol 3,4-bisphosphate; 1D-myo-Inositol 1,4,5,6-tetrakisphosphate; 1-Phosphatidyl-1D-myo-inositol 3,5-bisphosphate; 1-Phosphatidyl-1D-myo-inositol 5-phosphate; 5-Deoxy-D-glucuronate; CDP-1L-myo-inositol; Bis(1L-myo-inositol)-3,1'-phosphate 1-phosphate; 1D-chiro-Inositol; 1-Keto-D-chiro-inositol; 3-Dehydro-scyllo-inosose; 5-Dehydro-L-gluconate

This pathway is Inositol phosphate metabolism - Actinomyces marmotae.
KEGG pathway amam00562
Class: Metabolism > Carbohydrate metabolism

Related pathways:
* Glycolysis / Gluconeogenesis; Citrate cycle (TCA cycle); Pentose and glucuronate interconversions; Glycerophospholipid metabolism
